Clusters of the STRING functional association network
Organism: Nicotiana tabacum
Each line gives the genes, then the name.

LOC107760973, LOC107780292, LOC107784003, LOC107784308, LOC107789559, LOC107803699, LOC107806423, LOC107816861, LOC107816987, LOC107823192, LOC107827361, LOC107827683, LOC107828359, LOC107803700, LOC107776096 -> Brassinosteroid biosynthesis
LOC107760973, LOC107780292, LOC107784003, LOC107789559, LOC107803699, LOC107816861, LOC107823192, LOC107828359, LOC107803700, LOC107776096 -> Brassinosteroid biosynthesis
LOC107780292, LOC107789559, LOC107816861, LOC107823192, LOC107803700 -> 4,8,12-trimethyltrideca-1,3,7,11-tetraene synthase activity, and Brassinosteroid biosynthesis
LOC107770125, LOC107829212, LOC107761915, LOC107773302, LOC107779583, LOC107780004, LOC107809091, LOC107809718, LOC107819858, LOC107821751, LOC107832342, eIFiso4E -> Eukaryotic translation initiation factor 4F complex, and poly(U) RNA binding
LOC107765029, LOC107769009, LOC107771909, LOC107782936, LOC107785337, LOC107797875, LOC107798651, LOC107799788, LOC107801839, LOC107802248, LOC107820684 -> Mostly uncharacterized, incl. Aromatase activity, and Toxin biosynthetic process
LOC107765029, LOC107771909, LOC107782936, LOC107799788, LOC107801839 -> Mixed, incl. Aromatase activity, and S-glycoside metabolic process
LOC107770125, LOC107761915, LOC107773302, LOC107779583, LOC107819858, LOC107821751 -> Eukaryotic translation initiation factor 4F complex
LOC107769009, LOC107785337, LOC107797875, LOC107798651, LOC107802248 -> Mixed, incl. Toxin biosynthetic process, and Wax biosynthetic process
LOC107760173, LOC107760497, LOC107762536, LOC107763846, LOC107764736, LOC107767628, LOC107770530, LOC107771074, LOC107772417, LOC107774025, LOC107776193, LOC107779234, LOC107779916, LOC107784799, LOC107790914, LOC107791804, LOC107796412, LOC107798887, LOC107804010, LOC107809463, LOC107811348, LOC107811591, LOC107812381, LOC107817025, LOC107817273, LOC107819969, LOC107821643, LOC107824842, LOC107827803, LOC107831071, LOC107832651, LOC107832734 -> Mostly uncharacterized, incl. Toxin biosynthetic process, and Saponin metabolic process
LOC107760173, LOC107760497, LOC107767628, LOC107771074, LOC107772417, LOC107774025, LOC107776193, LOC107779234, LOC107784799, LOC107790914, LOC107791804, LOC107798887, LOC107809463, LOC107811348, LOC107811591, LOC107812381, LOC107817025, LOC107821643, LOC107827803, LOC107831071, LOC107832651 -> Mixed, incl. Toxin biosynthetic process, and Brassinosteroid homeostasis
LOC107760497, LOC107767628, LOC107771074, LOC107772417, LOC107784799, LOC107790914, LOC107791804, LOC107809463, LOC107811348, LOC107821643, LOC107827803, LOC107831071 -> Mixed, incl. Toxin biosynthetic process, and Saponin metabolic process
LOC107760497, LOC107767628, LOC107809463, LOC107811348, LOC107821643 -> Mixed, incl. Saponin metabolic process, and Phytoalexin biosynthetic process
LOC107772417, LOC107784799, LOC107790914, LOC107791804, LOC107831071 -> Toxin biosynthetic process, and Cytochrome P450, E-class, group IV
LOC107760173, LOC107776193, LOC107779234, LOC107798887, LOC107817025 -> Sporopollenin biosynthetic process, and Brassinosteroid homeostasis
LOC107762536, LOC107763846, LOC107764736, LOC107770530, LOC107779916, LOC107796412, LOC107804010, LOC107817273, LOC107819969, LOC107824842, LOC107832734 -> Mostly uncharacterized, incl. Saponin metabolic process, and Phytoalexin biosynthetic process
LOC107762536, LOC107763846, LOC107779916, LOC107817273, LOC107832734 -> Response to arsenic-containing substance, and Cytochrome P450, conserved site
LOC107772825, LOC107774910, LOC107781088, LOC107785342, LOC107805627 -> Cytochrome P450, E-class, group I
LOC107761624, LOC107786801, LOC107804502, LOC107812532, LOC107814708, LOC107815154, LOC107820622, LOC107822483, LOC107832305, LOC107800074 -> Mixed, incl. (+)-Abscisic acid 8-hydroxylase activity, and Wax biosynthetic process
LOC107804502, LOC107812532, LOC107815154, LOC107822483, LOC107800074 -> Mixed, incl. (+)-Abscisic acid 8-hydroxylase activity, and Wax biosynthetic process
LOC107766673, LOC107770305, LOC107774525, LOC107776055, LOC107782170, LOC107792289 -> Glucosinolate biosynthesis, and Oxidoreductase activity, acting on paired donors, with incorporation or reduction of molecular oxygen, NAD(P)H as one donor, and incorporation of one atom of oxygen
LOC107774841, LOC107775295, LOC107778665, LOC107800618, LOC107801683, LOC107805372, LOC107816263, LOC107823198, LOC107830607, LOC107832079 -> NADPH-hemoprotein reductase activity, and Alkane 1-monooxygenase activity
LOC107774841, LOC107800618, LOC107801683, LOC107816263, LOC107823198 -> Mixed, incl. NADPH-hemoprotein reductase activity, and Alkane 1-monooxygenase activity
LOC107775295, LOC107778665, LOC107805372, LOC107830607, LOC107832079 -> NADPH-hemoprotein reductase activity, and Alkane 1-monooxygenase activity
LOC107760460, LOC107764488, LOC107764691, LOC107811940, LOC107825184 -> Mixed, incl. Sesquiterpenoid catabolic process, and Wax biosynthetic process
LOC107769713, LOC107777913, LOC107781029, LOC107792067, LOC107796932, LOC107804568 -> Cytochrome P450, E-class, group IV, and Cytochrome P450, conserved site
LOC107770519, LOC107775167, LOC107775447, LOC107797155, LOC107804791, LOC107818797, LOC107819508, LOC107821306, LOC107822970, LOC107831815 -> Saponin metabolic process, and Phytoalexin biosynthetic process
LOC107775167, LOC107775447, LOC107797155, LOC107804791, LOC107822970 -> Saponin metabolic process, and Phytoalexin biosynthetic process
LOC107773836, LOC107786086, LOC107786117, LOC107814597, LOC107825478 -> Sterol metabolic process, and Exostosin, GT47 domain
LOC107760612, LOC107760529, LOC107760978, LOC107768920, LOC107770575, LOC107771003, LOC107771518, LOC107771674, LOC107773130, LOC107775137, LOC107781156, LOC107782139, LOC107782641, LOC107784304, LOC107785372, LOC107785491, LOC107787853, LOC107789103, LOC107791119, LOC107791709, LOC107792600, LOC107793285, LOC107794330, LOC107794794, LOC107799049, LOC107798965, LOC107799575, LOC107800310, LOC107802735, LOC107805625, LOC107808195, LOC107808293, LOC107809350, LOC107811605, LOC107812017, LOC107812262, LOC107813077, LOC107814599, LOC107815085, LOC107819721, LOC107822383, LOC107826267, LOC107827645, LOC107828476, LOC107829808, LOC107830172, LOC107831606, LOC107832210, LOC107832650, LOC107832848 -> Mediator complex, and Vma22/CCDC115
LOC107760612, LOC107760529, LOC107760978, LOC107770575, LOC107771003, LOC107771518, LOC107771674, LOC107773130, LOC107781156, LOC107782139, LOC107782641, LOC107784304, LOC107785372, LOC107785491, LOC107787853, LOC107789103, LOC107791119, LOC107791709, LOC107792600, LOC107793285, LOC107794330, LOC107799049, LOC107798965, LOC107799575, LOC107800310, LOC107802735, LOC107805625, LOC107808195, LOC107808293, LOC107809350, LOC107811605, LOC107812017, LOC107813077, LOC107814599, LOC107815085, LOC107819721, LOC107822383, LOC107826267, LOC107827645, LOC107828476, LOC107829808, LOC107830172, LOC107832210, LOC107832650, LOC107832848 -> Mediator complex, and O-FUCOSYLTRANSFERASE1-like
LOC107760612, LOC107760529, LOC107760978, LOC107770575, LOC107771003, LOC107771518, LOC107771674, LOC107773130, LOC107781156, LOC107782139, LOC107782641, LOC107784304, LOC107785491, LOC107789103, LOC107791119, LOC107791709, LOC107792600, LOC107793285, LOC107799049, LOC107798965, LOC107799575, LOC107800310, LOC107802735, LOC107805625, LOC107808195, LOC107808293, LOC107809350, LOC107811605, LOC107812017, LOC107813077, LOC107814599, LOC107815085, LOC107819721, LOC107822383, LOC107826267, LOC107828476, LOC107829808, LOC107830172, LOC107832210, LOC107832650 -> Mediator complex
LOC107760612, LOC107760529, LOC107760978, LOC107770575, LOC107771003, LOC107771518, LOC107771674, LOC107773130, LOC107781156, LOC107782139, LOC107782641, LOC107784304, LOC107785491, LOC107789103, LOC107792600, LOC107793285, LOC107799049, LOC107799575, LOC107800310, LOC107805625, LOC107808195, LOC107808293, LOC107809350, LOC107811605, LOC107812017, LOC107813077, LOC107814599, LOC107819721, LOC107822383, LOC107826267, LOC107828476, LOC107829808, LOC107830172, LOC107832650 -> Mediator complex
LOC107760612, LOC107760529, LOC107760978, LOC107770575, LOC107771518, LOC107771674, LOC107782139, LOC107782641, LOC107784304, LOC107785491, LOC107789103, LOC107792600, LOC107793285, LOC107799049, LOC107799575, LOC107800310, LOC107805625, LOC107808195, LOC107808293, LOC107809350, LOC107811605, LOC107814599, LOC107819721, LOC107822383, LOC107826267, LOC107828476, LOC107829808, LOC107830172, LOC107832650 -> Mixed, incl. Core mediator complex, and Mediator complex, subunit Med10
LOC107760529, LOC107770575, LOC107771518, LOC107771674, LOC107782139, LOC107782641, LOC107784304, LOC107785491, LOC107792600, LOC107793285, LOC107799049, LOC107800310, LOC107805625, LOC107808195, LOC107809350, LOC107811605, LOC107814599, LOC107819721, LOC107822383, LOC107828476, LOC107829808, LOC107832650 -> Mixed, incl. Core mediator complex, and Mediator of RNA polymerase II transcription subunit 22
LOC107760529, LOC107771518, LOC107782641, LOC107784304, LOC107799049, LOC107800310, LOC107805625, LOC107808195, LOC107814599, LOC107819721, LOC107829808 -> Mixed, incl. Core mediator complex, and Mediator complex subunit 23
LOC107771518, LOC107782641, LOC107784304, LOC107808195, LOC107819721, LOC107829808 -> Core mediator complex
LOC107770575, LOC107771674, LOC107782139, LOC107785491, LOC107792600, LOC107793285, LOC107809350, LOC107811605, LOC107822383, LOC107828476, LOC107832650 -> Mixed, incl. Core mediator complex, and Mediator of RNA polymerase II transcription subunit 22
LOC107770575, LOC107782139, LOC107793285, LOC107809350, LOC107822383, LOC107828476 -> Core mediator complex
LOC107760665, LOC107761171, LOC107761365, LOC107765429, LOC107767511, LOC107769730, LOC107770332, LOC107773036, LOC107774446, LOC107775288, LOC107775727, LOC107776018, LOC107776313, LOC107777337, LOC107780609, LOC107785314, LOC107785835, LOC107786082, LOC107786018, LOC107787564, LOC107787732, LOC107788891, LOC107789140, LOC107790132, LOC107791239, LOC107792594, LOC107793391, LOC107794918, LOC107795738, LOC107796322, LOC107797335, LOC107804334, LOC107804517, LOC107806368, LOC107806566, LOC107806856, LOC107808001, LOC107811241, LOC107814520, LOC107814955, LOC107815379, LOC107822387, LOC107823353, LOC107823419, LOC107826460, LOC107828649, LOC107828792, LOC107829186, LOC107829627, LOC107830769 -> Mediator complex
LOC107761171, LOC107761365, LOC107765429, LOC107767511, LOC107769730, LOC107770332, LOC107773036, LOC107774446, LOC107775288, LOC107776018, LOC107776313, LOC107777337, LOC107780609, LOC107785314, LOC107785835, LOC107786082, LOC107787564, LOC107787732, LOC107788891, LOC107789140, LOC107790132, LOC107791239, LOC107794918, LOC107795738, LOC107796322, LOC107797335, LOC107804334, LOC107804517, LOC107806368, LOC107806566, LOC107806856, LOC107808001, LOC107811241, LOC107814520, LOC107814955, LOC107815379, LOC107822387, LOC107823353, LOC107823419, LOC107826460, LOC107828792, LOC107829186, LOC107829627, LOC107830769 -> Mediator complex
